Organism: Janthinobacterium psychrotolerans. Proteins placed by automatic annotation (unreviewed entries).

Sub-pathway: UMP from uracil
Step 1 of 1: uracil phosphoribosyltransferase (EC 2.4.2.9). Genes: upp (ASR47_100584, A0A1A7C076)
  UMP + diphosphate = 5-phospho-alpha-D-ribose 1-diphosphate + uracil [RHEA:13017]

Sub-pathway: UMP from uridine
Step 1 of 1: uridine/cytidine kinase (EC 2.7.1.48). Genes: udk (ASR47_1004203, A0A1A7C0U5)
  uridine + ATP = UMP + ADP + H(+) [RHEA:16825]
  cytidine + ATP = CMP + ADP + H(+) [RHEA:24674]

Pathway: UMP biosynthesis via salvage pathway (pyrimidine metabolism) in Janthinobacterium psychrotolerans.
